Lysine biosynthesis - Acinetobacter soli
KEGG pathway asol00300
Organism: Acinetobacter soli (Prokaryotes > Bacteria > other Gammaproteobacteria > Acinetobacter)
Derived from the reference map by orthology, which does not show that the pathway is active here.
Class: Metabolism > Amino acid metabolism

Lysine biosynthesis, succinyl-DAP pathway, aspartate => lysine (module M00016, complete in this genome)
1. L-Aspartate => 4-Phospho-L-aspartate. ATP + L-Aspartate <=> ADP + 4-Phospho-L-aspartate (R00480, EC 2.7.2.4). Catalysed by aspartate kinase: BEN76_07520.
2. 4-Phospho-L-aspartate => L-Aspartate 4-semialdehyde. L-Aspartate 4-semialdehyde + Orthophosphate + NADP+ <=> 4-Phospho-L-aspartate + NADPH + H+ (R02291, EC 1.2.1.11). Catalysed by aspartate-semialdehyde dehydrogenase: BEN76_15375.
3. L-Aspartate 4-semialdehyde => (2S,4S)-4-Hydroxy-2,3,4,5-tetrahydrodipicolinate. L-Aspartate 4-semialdehyde + Pyruvate <=> (2S,4S)-4-Hydroxy-2,3,4,5-tetrahydrodipicolinate + H2O (R10147, EC 4.3.3.7). Catalysed by 4-hydroxy-tetrahydrodipicolinate synthase: BEN76_08950, BEN76_12795.
4. (2S,4S)-4-Hydroxy-2,3,4,5-tetrahydrodipicolinate => 2,3,4,5-Tetrahydrodipicolinate. 2,3,4,5-Tetrahydrodipicolinate + NAD+ + H2O <=> (2S,4S)-4-Hydroxy-2,3,4,5-tetrahydrodipicolinate + NADH + H+ (R04198, EC 1.17.1.8). Catalysed by 4-hydroxy-tetrahydrodipicolinate reductase: BEN76_12955. Alternatively: 2,3,4,5-Tetrahydrodipicolinate + NADP+ + H2O <=> (2S,4S)-4-Hydroxy-2,3,4,5-tetrahydrodipicolinate + NADPH + H+ (R04199, EC 1.17.1.8). Catalysed by 4-hydroxy-tetrahydrodipicolinate reductase: BEN76_12955.
5. 2,3,4,5-Tetrahydrodipicolinate => N-Succinyl-2-L-amino-6-oxoheptanedioate. Succinyl-CoA + 2,3,4,5-Tetrahydrodipicolinate + H2O <=> CoA + N-Succinyl-2-L-amino-6-oxoheptanedioate (R04365, EC 2.3.1.117). Catalysed by 2,3,4,5-tetrahydropyridine-2,6-dicarboxylate N-succinyltransferase: BEN76_01530.
6. N-Succinyl-2-L-amino-6-oxoheptanedioate <=> N-Succinyl-LL-2,6-diaminoheptanedioate. N-Succinyl-LL-2,6-diaminoheptanedioate + 2-Oxoglutarate <=> N-Succinyl-2-L-amino-6-oxoheptanedioate + L-Glutamate (R04475, EC 2.6.1.17). Catalysed by acetylornithine/N-succinyldiaminopimelate aminotransferase: BEN76_07610; N-succinyldiaminopimelate aminotransferase: BEN76_06530.
7. N-Succinyl-LL-2,6-diaminoheptanedioate => LL-2,6-Diaminoheptanedioate. N-Succinyl-LL-2,6-diaminoheptanedioate + H2O <=> Succinate + LL-2,6-Diaminoheptanedioate (R02734, EC 3.5.1.18). Catalysed by succinyl-diaminopimelate desuccinylase: BEN76_09620.
8. LL-2,6-Diaminoheptanedioate <=> meso-2,6-Diaminoheptanedioate (R02735, EC 5.1.1.7). Catalysed by diaminopimelate epimerase: BEN76_01265.
9. meso-2,6-Diaminoheptanedioate => L-Lysine. meso-2,6-Diaminoheptanedioate <=> L-Lysine + CO2 (R00451, EC 4.1.1.20). Catalysed by diaminopimelate decarboxylase: BEN76_01260.

Further reactions
* meso-2,6-Diaminoheptanedioate => UDP-N-acetylmuramoyl-L-alanyl-gamma-D-glutamyl-meso-2,6-diaminopimelate. ATP + UDP-N-acetylmuramoyl-L-alanyl-D-glutamate + meso-2,6-Diaminoheptanedioate <=> ADP + Orthophosphate + UDP-N-acetylmuramoyl-L-alanyl-gamma-D-glutamyl-meso-2,6-diaminopimelate (R02788, EC 6.3.2.13). Catalysed by UDP-N-acetylmuramoyl-L-alanyl-D-glutamate--2,6-diaminopimelate ligase: BEN76_11780.
* UDP-N-acetylmuramoyl-L-alanyl-gamma-D-glutamyl-meso-2,6-diaminopimelate => UDP-N-acetylmuramoyl-L-alanyl-D-glutamyl-6-carboxy-L-lysyl-D-alanyl-D-alanine. ATP + UDP-N-acetylmuramoyl-L-alanyl-gamma-D-glutamyl-meso-2,6-diaminopimelate + D-Alanyl-D-alanine <=> ADP + Orthophosphate + UDP-N-acetylmuramoyl-L-alanyl-D-glutamyl-6-carboxy-L-lysyl-D-alanyl-D-alanine (R04617, EC 6.3.2.10). Catalysed by UDP-N-acetylmuramoyl-tripeptide--D-alanyl-D-alanine ligase: BEN76_11775.
* L-Homoserine <=> L-Aspartate 4-semialdehyde. L-Homoserine + NAD+ <=> L-Aspartate 4-semialdehyde + NADH + H+ (R01773, EC 1.1.1.3). Catalysed by homoserine dehydrogenase: BEN76_14480.
* L-Homoserine <=> L-Aspartate 4-semialdehyde. L-Homoserine + NADP+ <=> L-Aspartate 4-semialdehyde + NADPH + H+ (R01775, EC 1.1.1.3). Catalysed by homoserine dehydrogenase: BEN76_14480.

Modules complete in this genome
* Lysine biosynthesis, succinyl-DAP pathway, aspartate => lysine (M00016)
